# Aminobenzoate degradation - Mycobacterium florentinum
KEGG pathway mfj00627
Organism: Mycobacterium florentinum (Prokaryotes > Bacteria > Actinomycetota > Mycobacterium)
Projected from a reference pathway through KEGG orthologs, so not all of it need apply to this organism.
Class: Metabolism > Xenobiotics biodegradation and metabolism

Reactions:
  2,3-Dihydroxybenzoate => Catechol. 2,3-Dihydroxybenzoate <=> Catechol + CO2 (R00821, EC 4.1.1.46). Catalysed by 2,3-dihydroxybenzoate decarboxylase: MFLOJ_33020.
  Anthranilate => Anthraniloyl-CoA. ATP + Anthranilate + CoA <=> AMP + Diphosphate + Anthraniloyl-CoA (R00982, EC 6.2.1.32). Catalysed by 2-aminobenzoate-CoA ligase: acs (MFLOJ_23640).
  Anthraniloyl-CoA => 2-Amino-5-oxocyclohex-1-enecarbonyl-CoA. Anthraniloyl-CoA + Oxygen + 2 NADH + 2 H+ <=> 2-Amino-5-oxocyclohex-1-enecarbonyl-CoA + H2O + 2 NAD+ (R03998, EC 1.14.13.40). Catalysed by anthraniloyl-CoA monooxygenase: MFLOJ_23650.
  Anthraniloyl-CoA => 2-Amino-5-oxocyclohex-1-enecarbonyl-CoA. Anthraniloyl-CoA + Oxygen + 2 NADPH + 2 H+ <=> 2-Amino-5-oxocyclohex-1-enecarbonyl-CoA + H2O + 2 NADP+ (R03999, EC 1.14.13.40). Catalysed by anthraniloyl-CoA monooxygenase: MFLOJ_23650.
  Benzoyl phosphate => Benzoate. Benzoyl phosphate + H2O <=> Benzoate + Orthophosphate (R01421, EC 3.6.1.7). Catalysed by acylphosphatase: acyP (MFLOJ_16660).
  4-Hydroxyphenylglyoxylate => 4-Hydroxybenzaldehyde. 4-Hydroxyphenylglyoxylate <=> 4-Hydroxybenzaldehyde + CO2 (R02672, EC 4.1.1.7). Catalysed by benzoylformate decarboxylase: MFLOJ_51020.
  Hydroxylaminobenzene => 2-Aminophenol. 2-Aminophenol <=> Hydroxylaminobenzene (R05383, EC 5.4.4.1). Catalysed by (hydroxyamino)benzene mutase: hab (MFLOJ_24060).
  alpha-Oxo-benzeneacetic acid => Benzaldehyde. alpha-Oxo-benzeneacetic acid <=> Benzaldehyde + CO2 (R01764, EC 4.1.1.7). Catalysed by benzoylformate decarboxylase: MFLOJ_51020.
  Crotonoyl-CoA => (S)-3-Hydroxybutanoyl-CoA. (S)-3-Hydroxybutanoyl-CoA <=> Crotonoyl-CoA + H2O (R03026, EC 4.2.1.17). Catalysed by enoyl-CoA hydratase: echA12 (MFLOJ_11180), echA17 (MFLOJ_17980), echA8 (MFLOJ_47130), echA14 (MFLOJ_51890), MFLOJ_54860.
  Thiobenzamide => Thiobenzamide S-oxide. Thiobenzamide + Oxygen + NADPH + H+ <=> Thiobenzamide S-oxide + NADP+ + H2O (R07836, EC 1.14.13.-). Catalysed by monooxygenase: ethA (MFLOJ_36040).
  Thiobenzamide S-oxide => Thiobenzamide S,S-dioxide. Thiobenzamide S-oxide + NADPH + H+ + Oxygen <=> Thiobenzamide S,S-dioxide + NADP+ + H2O (R07837, EC 1.14.13.-). Catalysed by monooxygenase: ethA.
  Benzonitrile => Benzoate. Benzonitrile + 2 H2O <=> Benzoate + Ammonia (R05591, EC 3.5.5.1). Catalysed by nitrilase: MFLOJ_31340.
  Benzamide => Benzoate. Benzamide + H2O <=> Benzoate + Ammonia (R05590, EC 3.5.1.4). Catalysed by amidase: amiC_1 (MFLOJ_04090), amiC_2 (MFLOJ_16190), amiB2 (MFLOJ_49270), amiA2 (MFLOJ_53670).
